Organism: Paraburkholderia lacunae. Proteins placed by automatic annotation (unreviewed entries).

Sub-pathway: (R)-pantoate from 3-methyl-2-oxobutanoate
Step 1 of 2: 3-methyl-2-oxobutanoate hydroxymethyltransferase (EC 2.1.2.11). Genes: panB (DLM46_22005, A0A370N4X6)
  (6R)-5,10-methylene-5,6,7,8-tetrahydrofolate + 3-methyl-2-oxobutanoate + H2O = 2-dehydropantoate + (6S)-5,6,7,8-tetrahydrofolate [RHEA:11824]
Step 2 of 2: 2-dehydropantoate 2-reductase (EC 1.1.1.169). Genes: DLM46_27880 (A0A370N1L8), DLM46_15255 (A0A370N8R2), DLM46_09025 (A0A370NBX6), DLM46_07290 (A0A370NCK3)
  (R)-pantoate + NADP(+) = 2-dehydropantoate + NADPH + H(+) [RHEA:16233]

Sub-pathway: beta-alanine from L-aspartate
Step 1 of 1: aspartate 1-decarboxylase (EC 4.1.1.11). Genes: panD (DLM46_28680, A0A370N1D8)
  L-aspartate + H(+) = beta-alanine + CO2 [RHEA:19497]

Sub-pathway: (R)-pantothenate from (R)-pantoate and beta-alanine
Step 1 of 1: pantoate--beta-alanine ligase (AMP-forming) (EC 6.3.2.1). Genes: panC (DLM46_28685, A0A370N1E0)
  (R)-pantoate + beta-alanine + ATP = (R)-pantothenate + AMP + diphosphate + H(+) [RHEA:10912]

Pathway: (R)-pantothenate biosynthesis (cofactor biosynthesis) in Paraburkholderia lacunae.
